Reactions with no subsystem in Thermophagus xiamenensis HS1
Subsystem of EMBL GEMs Thermophagus xiamenensis HS1, a genome-scale metabolic model of Thermophagus xiamenensis HS1. It holds 18 reactions and 15 genes.

1. Alcohol dehydrogenase (ethanol, NADP) (ALCD2yi), EC 1.1.1.71
   Acetaldehyde + H+ + Nicotinamide adenine dinucleotide phosphate - reduced -> Ethanol + Nicotinamide adenine dinucleotide phosphate  (cytosol)
   Genes: WP_010526646.1

2. Cysteine transaminase irreversible (CYSTAi), EC 2.6.1.3
   L-Glutamate + Mercaptopyruvate -> 2-Oxoglutarate + L-Cysteine  (cytosol)

3. Cysteine lyase (nadph) (CYSLY3)
   L-Cysteine + H+ + Nicotinamide adenine dinucleotide phosphate - reduced -> L-Alanine + Hydrogen sulfide + Nicotinamide adenine dinucleotide phosphate  (cytosol)
   Genes: WP_010528034.1

4. Biomass reaction (Growth)
   0.000215957 10-Formyltetrahydrofolate + 0.497466 L-Alanine + 0.000215957 S-Adenosyl-L-methionine + 0.286451 L-Arginine + 0.233442 L-Asparagine + 0.233442 L-Aspartate + 52.4155 ATP + 0.00504062 Calcium + 0.00504062 Chloride + 0.000557809 Coenzyme A + 9.68419e-05 Co2+ + 0.129292 CTP + 0.000686609 Cu2+ + 0.0886878 L-Cysteine + 0.0253397 DATP + 0.0261638 DCTP + 0.0261638 DGTP + 0.0253397 DTTP + 0.000215957 Flavin adenine dinucleotide oxidized + 0.00650293 Fe2+ + 0.00756142 Fe3+ + 0.254849 L-Glutamine + 0.254849 L-Glutamate + 0.59329 Glycine + 0.208303 GTP + 47.0666 H2O + 0.0917461 L-Histidine + 0.281354 L-Isoleucine + 0.189029 Potassium + 0.436303 L-Leucine + 0.332324 L-Lysine + 0.148832 L-Methionine + 0.00840103 Magnesium + 0.000215957 5,10-Methylenetetrahydrofolate + 0.000669178 Mn2+ + 9.68419e-05 Menaquinol 8 + 0.00177318 Nicotinamide adenine dinucleotide + 0.000432883 Nicotinamide adenine dinucleotide phosphate + 0.179414 L-Phenylalanine + 0.214074 L-Proline + 0.000215957 Pyridoxal 5'-phosphate + 0.000215957 Riboflavin + 0.208977 L-Serine + 0.004201 Sulfate + 0.000215957 5,6,7,8-Tetrahydrofolate + 0.000215957 Thiamine diphosphate + 0.245675 L-Threonine + 0.0550478 L-Tryptophan + 0.133541 L-Tyrosine + 0.0968419 Undecaprenyl-diphospho-N-acetylmuramoyl-(N-acetylglucosamine)-L-ala-D-glu-meso-2,6-diaminopimeloyl-D-ala-D-ala + 0.139553 UTP + 0.409798 L-Valine + 0.000330231 Zinc -> 52.2462 ADP + 52.2462 H+ + 52.242 Phosphate + 0.749462 Diphosphate  (cytosol)

5. SCYSSL (SCYSSL_1)
   2 Reduced glutathione + S-Sulfo-L-cysteine <-> L-Cysteine + Oxidized glutathione + H+ + Sulfite  (cytosol)

6. Flavodoxin reductase (NADPH) (FLDR), EC 1.19.1.1, 1.19.1.
   H+ + Nicotinamide adenine dinucleotide phosphate - reduced + Flavodoxin (oxidized) - obsolete -> Nicotinamide adenine dinucleotide phosphate + Flavodoxin (reduced) - obsolete  (cytosol)
   Genes: WP_010526093.1 and WP_010527745.1

7. Glutaredoxin reductase (GRXR), EC 1.8.4.2
   Glutaredoxin (oxidized) + 2 Reduced glutathione -> Glutaredoxin (reduced) + Oxidized glutathione  (cytosol)
   Genes: WP_010527774.1

8. Glutathione peroxidase (GTHPe_1)
   Oxidized glutathione + 2 H2O <-> 2 Reduced glutathione + Hydrogen peroxide  (extracellular space)
   Genes: WP_010528364.1

9. IMP cyclohydrolase (ICH), EC 3.5.4.10
   5-Formamido-1-(5-phospho-D-ribosyl)imidazole-4-carboxamide -> H2O + IMP  (cytosol)
   Genes: WP_010526933.1

10. Nicotinate phosphoribosyltransferase (NCTPPRT)
   Nicotinate D-ribonucleotide + Diphosphate <-> H+ + Nicotinate + 5-Phospho-alpha-D-ribose 1-diphosphate  (cytosol)
   Genes: WP_010528328.1

11. Phosphoglycerate kinase (PGK_1)
   3-Phospho-D-glyceroyl phosphate + ADP <-> 3-Phospho-D-glycerate + ATP  (cytosol)
   Genes: WP_010527503.1

12. Phosphoglycerate mutase (PGM_1), EC 5.4.2.12
   3-Phospho-D-glycerate <-> D-Glycerate 2-phosphate  (cytosol)
   Genes: WP_010527753.1

13. Xylose isomerase (XYLI2i), EC 5.3.1.5
   D-Fructose -> D-Glucose  (cytosol)
   Genes: WP_010528781.1

14. Oxygen Independent coproporphyrinogen-III oxidase (CPPPGOAN2_1)
   2 S-Adenosyl-L-methionine + Coproporphyrinogen III + 2 Nicotinamide adenine dinucleotide phosphate - reduced + 2 Ferredoxin (oxidized form 4:2) -> 2 CO2 + 2 5'-Deoxyadenosine + 2 H+ + 2 L-Methionine + 2 Nicotinamide adenine dinucleotide phosphate + Protoporphyrinogen IX + 2 Ferredoxin (reduced form 4:2)  (cytosol)
   Genes: WP_010527692.1

15. Ferredoxin : nadp reductase (FRNDPR2r_1)
   H+ + Nicotinamide adenine dinucleotide - reduced + 2 Nicotinamide adenine dinucleotide phosphate + Ferredoxin (reduced form 4:2) -> Nicotinamide adenine dinucleotide + 2 Nicotinamide adenine dinucleotide phosphate - reduced + Ferredoxin (oxidized form 4:2)  (cytosol)
   Genes: WP_010527851.1

16. Pyruvate synthase (POR_2)
   Coenzyme A + Pyruvate + Ferredoxin (oxidized form 4:2) <-> Acetyl-CoA + CO2 + H+ + Ferredoxin (reduced form 4:2)  (cytosol)
   Genes: WP_010527917.1

17. Hydroxymethylglutaryl CoA synthase (ir) (HMGCOASi), EC 2.3.3.10
   Acetoacetyl-CoA + Acetyl-CoA + H2O -> Coenzyme A + H+ + Hydroxymethylglutaryl CoA  (cytosol)

18. Hydroxymethylglutaryl CoA reductase (ir) (HMGCOARi), EC 1.1.1.34
   2 H+ + 2 Nicotinamide adenine dinucleotide phosphate - reduced + Hydroxymethylglutaryl CoA -> Coenzyme A + 2 Nicotinamide adenine dinucleotide phosphate + R Mevalonate  (cytosol)
   Genes: WP_010528019.1